Membrane Lipid Metabolism in Bacillus alkalitelluris 10368
Subsystem of EMBL GEMs Bacillus alkalitelluris 10368, a genome-scale metabolic model of Bacillus alkalitelluris 10368. It holds 47 reactions and 21 genes.
The model file names no subsystems; reactions are grouped by the subsystem or pathway that their identifiers have in BiGG, VMH, KEGG or MetaCyc, so a group may be only a fragment of its pathway.

1. Acyl-CoA dehydrogenase (butanoyl-CoA), EC 1.3.99.3
   Butanoyl-CoA + FAD ⇌ Crotonoyl-CoA + FADH2  (cytosol)
   Genes: WP_088074606.1

2. 3-hydroxyacyl-CoA dehydratase (3-hydroxybutanoyl-CoA), EC 4.2.1.55
   (S)-3-Hydroxybutanoyl-CoA ⇌ Crotonoyl-CoA + H2O  (cytosol)
   Genes: WP_088075814.1 or WP_088076752.1 or WP_088077122.1

3. Acyl-CoA dehydrogenase (hexanoyl-CoA), EC 1.3.99.3
   FAD + Hexanoyl-CoA (n-C6:0CoA) ⇌ FADH2 + Trans-Hex-2-enoyl-CoA  (cytosol)
   Genes: WP_088074606.1

4. 3-hydroxyacyl-CoA dehydratase (3-hydroxyhexanoyl-CoA), EC 4.2.1.74
   (S)-3-Hydroxyhexanoyl-CoA ⇌ H2O + Trans-Hex-2-enoyl-CoA  (cytosol)
   Genes: WP_088074635.1 or WP_088075814.1 or WP_088076752.1 or WP_088077122.1 or WP_088077969.1

5. Acyl-CoA dehydrogenase (octanoyl-CoA), EC 1.3.99.3
   FAD + Octanoyl-CoA (n-C8:0CoA) ⇌ FADH2 + Trans-Oct-2-enoyl-CoA  (cytosol)
   Genes: WP_088074606.1

6. 3-hydroxyacyl-CoA dehydratase (3-hydroxyoctanoyl-CoA), EC 4.2.1.74
   (S)-3-Hydroxyoctanoyl-CoA ⇌ H2O + Trans-Oct-2-enoyl-CoA  (cytosol)
   Genes: WP_088074635.1 or WP_088075814.1 or WP_088076752.1 or WP_088077122.1 or WP_088077969.1

7. Acyl-CoA dehydrogenase (dodecanoyl-CoA), EC 1.3.99.3
   Dodecanoyl-CoA (n-C12:0CoA) + FAD → Trans-Dodec-2-enoyl-CoA + FADH2  (cytosol)
   Genes: WP_088074606.1

8. 3-hydroxyacyl-CoA dehydratase (3-hydroxydodecanoyl-CoA), EC 4.2.1.74
   (S)-3-Hydroxydodecanoyl-CoA ⇌ Trans-Dodec-2-enoyl-CoA + H2O  (cytosol)
   Genes: WP_088075814.1 or WP_088076752.1 or WP_088077122.1

9. Acyl-CoA dehydrogenase (tetradecanoyl-CoA), EC 1.3.99.3
   FAD + Tetradecanoyl-CoA (n-C14:0CoA) ⇌ FADH2 + Trans-Tetradec-2-enoyl-CoA  (cytosol)
   Genes: WP_088074606.1

10. 3-cis-2-trans-enoyl-CoA isomerase, EC 5.3.3.8
   Tetradecenoyl-CoA (n-C14:1CoA) ⇌ Trans-Tetradec-2-enoyl-CoA  (cytosol)
   Genes: WP_088075456.1 or WP_088075814.1 or WP_088076752.1 or WP_088077122.1

11. 3-hydroxyacyl-CoA dehydratase (3-hydroxytetradecanoyl-CoA), EC 4.2.1.74
   (S)-3-Hydroxytetradecanoyl-CoA ⇌ H2O + Trans-Tetradec-2-enoyl-CoA  (cytosol)
   Genes: WP_088074635.1 or WP_088075814.1 or WP_088076752.1 or WP_088077122.1 or WP_088077969.1

12. Acyl-CoA dehydrogenase (octadecanoyl-CoA)
   FAD + Stearoyl-CoA (n-C18:0CoA) ⇌ FADH2 + Trans-Octadec-2-enoyl-CoA  (cytosol)
   Genes: WP_088074606.1

13. 3-cis-2-trans-enoyl-CoA isomerase, EC 5.3.3.8
   Octadecenoyl-CoA (n-C18:1CoA) ⇌ Trans-Octadec-2-enoyl-CoA  (cytosol)
   Genes: WP_088075456.1 or WP_088075814.1 or WP_088076752.1 or WP_088077122.1

14. 3-hydroxyacyl-CoA dehydratase (3-hydroxyoctadecanoyl-CoA), EC 4.2.1.134
   (S)-3-Hydroxyoctadecanoyl-CoA ⇌ H2O + Trans-Octadec-2-enoyl-CoA  (cytosol)
   Genes: WP_088075814.1 or WP_088076752.1 or WP_088077122.1

15. 3-cis-2-trans-enoyl-CoA isomerase, EC 5.3.3.8
   Hexadecenoyl-CoA (n-C16:1CoA) ⇌ Trans-Hexadec-2-enoyl-CoA  (cytosol)
   Genes: WP_088075456.1 or WP_088075814.1 or WP_088076752.1 or WP_088077122.1

16. Acyl-CoA dehydrogenase (hexadecanoyl-CoA), EC 1.3.99.3
   FAD + Palmitoyl-CoA (n-C16:0CoA) ⇌ FADH2 + Trans-Hexadec-2-enoyl-CoA  (cytosol)
   Genes: WP_088074606.1

17. 3-hydroxyacyl-CoA dehydratase (3-hydroxyhexadecanoyl-CoA), EC 4.2.1.74
   (S)-3-Hydroxyhexadecanoyl-CoA ⇌ H2O + Trans-Hexadec-2-enoyl-CoA  (cytosol)
   Genes: WP_088074635.1 or WP_088075814.1 or WP_088076752.1 or WP_088077122.1 or WP_088077969.1

18. Acetyl-CoA C-acetyltransferase, EC 2.3.1.9
   2 Acetyl-CoA ⇌ Acetoacetyl-CoA + CoA  (cytosol)
   Genes: WP_088076771.1 or WP_088077092.1 or WP_088077159.1

19. 3-hydroxyacyl-CoA dehydrogenase (acetoacetyl-CoA), EC 1.1.1.35
   Acetoacetyl-CoA + H+ + NADH ⇌ (S)-3-Hydroxybutanoyl-CoA + NAD+  (cytosol)
   Genes: WP_088076762.1

20. 3-hydroxyacyl-CoA dehydrogenase (acetoacetyl-CoA), EC 1.1.1.35
   (S)-3-Hydroxybutanoyl-CoA + NAD+ → Acetoacetyl-CoA + H+ + NADH  (cytosol)
   Genes: WP_088075456.1 or WP_088075814.1

21. 3-ketoacyl-CoA thiolase, EC 2.3.1.9
   Acetoacetyl-CoA + CoA → 2 Acetyl-CoA  (cytosol)
   Genes: WP_088077159.1

22. Acetyl-CoA C-acyltransferase (butanoyl-CoA) (r), EC 2.3.1.9
   Acetyl-CoA + Butanoyl-CoA ⇌ 3-Oxohexanoyl-CoA + CoA  (cytosol)
   Genes: WP_088076422.1 or WP_088076771.1 or WP_088077159.1

23. 3-hydroxyacyl-CoA dehydrogenase (3-oxohexanoyl-CoA), EC 1.1.1.35
   3-Oxohexanoyl-CoA + H+ + NADH ⇌ (S)-3-Hydroxyhexanoyl-CoA + NAD+  (cytosol)
   Genes: WP_088076423.1 or WP_088076762.1

24. 3-hydroxyacyl-CoA dehydrogenase (3-oxohexanoyl-CoA), EC 1.1.1.35
   (S)-3-Hydroxyhexanoyl-CoA + NAD+ → 3-Oxohexanoyl-CoA + H+ + NADH  (cytosol)
   Genes: WP_088075456.1 or WP_088075814.1

25. Acetyl-CoA C-acyltransferase (hexanoyl-CoA) (r), EC 2.3.1.9
   Acetyl-CoA + Hexanoyl-CoA (n-C6:0CoA) ⇌ 3-Oxooctanoyl-CoA + CoA  (cytosol)
   Genes: WP_088076422.1 or WP_088076771.1 or WP_088077159.1

26. 3-hydroxyacyl-CoA dehydrogenase (3-oxooctanoyl-CoA), EC 1.1.1.35
   3-Oxooctanoyl-CoA + H+ + NADH ⇌ (S)-3-Hydroxyoctanoyl-CoA + NAD+  (cytosol)
   Genes: WP_088076423.1 or WP_088076762.1

27. 3-hydroxyacyl-CoA dehydrogenase (3-oxooctanoyl-CoA), EC 1.1.1.35
   (S)-3-Hydroxyoctanoyl-CoA + NAD+ → 3-Oxooctanoyl-CoA + H+ + NADH  (cytosol)
   Genes: WP_088075456.1 or WP_088075814.1

28. Acetyl-CoA C-acyltransferase (octanoyl-CoA) (r), EC 2.3.1.9
   Acetyl-CoA + Octanoyl-CoA (n-C8:0CoA) ⇌ 3-Oxodecanoyl-CoA + CoA  (cytosol)
   Genes: WP_088076422.1 or WP_088076771.1 or WP_088077159.1

29. 3-hydroxyacyl-CoA dehydrogenase (3-oxodecanoyl-CoA), EC 1.1.1.35
   3-Oxodecanoyl-CoA + H+ + NADH ⇌ (S)-3-Hydroxydecanoyl-CoA + NAD+  (cytosol)
   Genes: WP_088076423.1 or WP_088076762.1

30. 3-hydroxyacyl-CoA dehydratase (3-hydroxydecanoyl-CoA), EC 4.2.1.74
   (S)-3-Hydroxydecanoyl-CoA ⇌ Trans-Dec-2-enoyl-CoA + H2O  (cytosol)
   Genes: WP_088074635.1 or WP_088075814.1 or WP_088076752.1 or WP_088077122.1 or WP_088077969.1

31. Acyl-CoA dehydrogenase (decanoyl-CoA), EC 1.3.99.3
   Decanoyl-CoA (n-C10:0CoA) + FAD ⇌ Trans-Dec-2-enoyl-CoA + FADH2  (cytosol)
   Genes: WP_088074606.1

32. 3-hydroxyacyl-CoA dehydrogenase (3-oxodecanoyl-CoA), EC 1.1.1.35
   (S)-3-Hydroxydecanoyl-CoA + NAD+ → 3-Oxodecanoyl-CoA + H+ + NADH  (cytosol)
   Genes: WP_088075456.1 or WP_088075814.1

33. Acetyl-CoA C-acyltransferase (dodecanoyl-CoA) (r), EC 2.3.1.9
   Acetyl-CoA + Dodecanoyl-CoA (n-C12:0CoA) ⇌ 3-Oxotetradecanoyl-CoA + CoA  (cytosol)
   Genes: WP_088076771.1 or WP_088077159.1

34. 3-hydroxyacyl-CoA dehydrogenase (3-oxotetradecanoyl-CoA), EC 1.1.1.35
   3-Oxotetradecanoyl-CoA + H+ + NADH ⇌ (S)-3-Hydroxytetradecanoyl-CoA + NAD+  (cytosol)
   Genes: WP_088076423.1 or WP_088076762.1

35. 3-hydroxyacyl-CoA dehydrogenase (3-oxotetradecanoyl-CoA), EC 1.1.1.35
   (S)-3-Hydroxytetradecanoyl-CoA + NAD+ → 3-Oxotetradecanoyl-CoA + H+ + NADH  (cytosol)
   Genes: WP_088075456.1 or WP_088075814.1

36. Acetyl-CoA C-acyltransferase (tetradecanoyl-CoA) (r), EC 2.3.1.9
   Acetyl-CoA + Tetradecanoyl-CoA (n-C14:0CoA) ⇌ 3-Oxohexadecanoyl-CoA + CoA  (cytosol)
   Genes: WP_088076422.1 or WP_088076771.1 or WP_088077159.1

37. 3-hydroxyacyl-CoA dehydrogenase (3-oxohexadecanoyl-CoA), EC 1.1.1.35
   3-Oxohexadecanoyl-CoA + H+ + NADH ⇌ (S)-3-Hydroxyhexadecanoyl-CoA + NAD+  (cytosol)
   Genes: WP_088076423.1 or WP_088076762.1

38. 3-hydroxyacyl-CoA dehydrogenase (3-oxohexadecanoyl-CoA), EC 1.1.1.35
   (S)-3-Hydroxyhexadecanoyl-CoA + NAD+ → 3-Oxohexadecanoyl-CoA + H+ + NADH  (cytosol)
   Genes: WP_088075456.1 or WP_088075814.1

39. Acetyl-CoA acyltransferase (hexadecanoyl-CoA), (r)
   3-Oxooctadecanoyl-CoA + CoA ⇌ Acetyl-CoA + Palmitoyl-CoA (n-C16:0CoA)  (cytosol)
   Genes: WP_088076771.1 or WP_088077159.1

40. Acetyl-CoA carboxylase, EC 6.4.1.2
   Acetyl-CoA + ATP + Bicarbonate → ADP + H+ + Malonyl-CoA + Phosphate  (cytosol)
   Genes: (WP_088074633.1 and WP_088074970.1) or (WP_088074891.1 and WP_088074892.1 and WP_088076196.1 and WP_088076197.1 and WP_088077827.1)

41. Malonyl-CoA-ACP transacylase, EC 2.3.1.86
   Acyl carrier protein + Malonyl-CoA ⇌ CoA + Malonyl-[acyl-carrier protein]  (cytosol)

42. Acetyl-CoA ACP transacylase, EC 2.3.1.86
   Acyl carrier protein + Acetyl-CoA ⇌ Acetyl-ACP + CoA  (cytosol)
   Genes: WP_088073421.1

43. Acetyl-CoA C-acyltransferase (decanoyl-CoA) (r), EC 2.3.1.9
   3-Oxododecanoyl-CoA + CoA → Acetyl-CoA + Decanoyl-CoA (n-C10:0CoA)  (cytosol)
   Genes: WP_088076771.1 or WP_088077159.1

44. 3-hydroxyacyl-CoA dehydrogenase (3-oxododecanoyl-CoA), EC 1.1.1.35
   3-Oxododecanoyl-CoA + H+ + NADH ⇌ (S)-3-Hydroxydodecanoyl-CoA + NAD+  (cytosol)
   Genes: WP_088076423.1 or WP_088076762.1

45. 3-hydroxyacyl-CoA dehydrogenase (3-oxododecanoyl-CoA), EC 1.1.1.35
   (S)-3-Hydroxydodecanoyl-CoA + NAD+ → 3-Oxododecanoyl-CoA + H+ + NADH  (cytosol)
   Genes: WP_088075456.1 or WP_088075814.1

46. 3-hydroxyacyl-CoA dehydrogenase (3-oxooctadecanoyl-CoA), peroxisomal, EC 1.1.1.35
   3-Oxooctadecanoyl-CoA + H+ + NADH ⇌ (S)-3-Hydroxyoctadecanoyl-CoA + NAD+  (cytosol)
   Genes: WP_088076762.1

47. 3-hydroxyacyl-CoA dehydrogenase (3-oxooctadecanoyl-CoA), EC 1.1.1.35
   (S)-3-Hydroxyoctadecanoyl-CoA + NAD+ → 3-Oxooctadecanoyl-CoA + H+ + NADH  (cytosol)
   Genes: WP_088075456.1 or WP_088075814.1

Genes: WP_088076771.1, WP_088077092.1, WP_088077159.1, WP_088076422.1, WP_088074633.1, WP_088074970.1, WP_088074891.1, WP_088074892.1, WP_088076196.1, WP_088076197.1, WP_088077827.1, WP_088074606.1, WP_088073421.1, WP_088075456.1, WP_088075814.1, WP_088076752.1, WP_088077122.1, WP_088074635.1, WP_088077969.1, WP_088076762.1, WP_088076423.1